Gamma-carboxylation of protein precursors

Organism: Rattus norvegicus
Source: Reactome R-RNO-159740; GO: peptidyl-glutamic acid carboxylation (GO:0017187)

Inferred computationally, by protein orthology, from the curated human pathway; names of forms and residue numbers follow that pathway's proteins.

PMID: 10068650, 8839851, 11513608, 9845520, 10917896, 8530480, 11071668

Part of: Gamma-carboxylation, transport, and amino-terminal cleavage of proteins

Steps (the source gives no order):

1. GGCX gamma-carboxylates F2(25-622) (pro-prothrombin)
Equation: 10 MK4 + 10 O2 + F2(25-622) + 10 CO2 -> 10 MK4 epoxide + 10 H2O + 10xCbxE-F2(25-622)
Compartment: endoplasmic reticulum lumen
Enzyme or catalyst: GGCX [endoplasmic reticulum membrane], gamma-glutamyl carboxylase activity (EC 4.1.1.90)
Where:
  MK4 = menaquinone-4
  MK4 epoxide = 2,3-epoxymenatetrenone
  10xCbxE-F2(25-622): with L-gamma-carboxyglutamic acid at 75, L-gamma-carboxyglutamic acid at 72, L-gamma-carboxyglutamic acid at 69, L-gamma-carboxyglutamic acid at 68, L-gamma-carboxyglutamic acid at 63, L-gamma-carboxyglutamic acid at 62, L-gamma-carboxyglutamic acid at 59, L-gamma-carboxyglutamic acid at 57, L-gamma-carboxyglutamic acid at 50, L-gamma-carboxyglutamic acid at 49
PMID: 10068650, 11513608, 10917896, 8530480
Follows, from another pathway: UBIA1D prenylates menadione to form MK4 (vitamin K hydroquinone) (in Metabolism of vitamin K); MK4 epoxide => MK4 (in Metabolism of vitamin K)
Leads on, in another pathway, to: MK4 epoxide => MK4 (in Metabolism of vitamin K); Gamma-carboxy pro-prothrombin transport from the endoplasmic reticulum to the Golgi apparatus (in Transport of gamma-carboxylated protein precursors from the endoplasmic reticulum to the Golgi apparatus)

2. GGCX gamma-carboxylates F7(21-466) (pro-factor VII)
Equation: 10 MK4 + 10 O2 + 10 CO2 + F7(21-466) -> 10 MK4 epoxide + 10xCbxE-F7(21-466) + 10 H2O
Compartment: endoplasmic reticulum lumen
Enzyme or catalyst: GGCX [endoplasmic reticulum membrane], gamma-glutamyl carboxylase activity (EC 4.1.1.90)
Where:
  10xCbxE-F7(21-466): with L-gamma-carboxyglutamic acid at 95, L-gamma-carboxyglutamic acid at 89, L-gamma-carboxyglutamic acid at 86, L-gamma-carboxyglutamic acid at 85, L-gamma-carboxyglutamic acid at 80, L-gamma-carboxyglutamic acid at 79, L-gamma-carboxyglutamic acid at 76, L-gamma-carboxyglutamic acid at 74, L-gamma-carboxyglutamic acid at 67, L-gamma-carboxyglutamic acid at 66
PMID: 10068650, 11513608, 10917896, 8530480
Follows, from another pathway: UBIA1D prenylates menadione to form MK4 (vitamin K hydroquinone) (in Metabolism of vitamin K); MK4 epoxide => MK4 (in Metabolism of vitamin K)
Leads on, in another pathway, to: MK4 epoxide => MK4 (in Metabolism of vitamin K); Gamma-carboxy pro-factor VII transport from the endoplasmic reticulum to the Golgi apparatus (in Transport of gamma-carboxylated protein precursors from the endoplasmic reticulum to the Golgi apparatus)

3. GGCX gamma-carboxylates 3D-F10(32-179) (pro-factor X light chain)
Equation: 11 MK4 + 11 O2 + pro-factor X, uncarboxylated + 11 CO2 -> 11 MK4 epoxide + 11 H2O + pro-factor X
Compartment: endoplasmic reticulum lumen
Enzyme or catalyst: GGCX [endoplasmic reticulum membrane], gamma-glutamyl carboxylase activity (EC 4.1.1.90)
Where:
  pro-factor X, uncarboxylated = complex of F10(183-488), 3D-F10(32-179)
  3D-F10(32-179): with (2S,3R)-3-hydroxyaspartic acid at 103
  pro-factor X = complex of F10(183-488), 11xCbxE-3D-F10(32-179)
  11xCbxE-3D-F10(32-179): with L-gamma-carboxyglutamic acid at 79, L-gamma-carboxyglutamic acid at 72, L-gamma-carboxyglutamic acid at 69, L-gamma-carboxyglutamic acid at 66, L-gamma-carboxyglutamic acid at 65, L-gamma-carboxyglutamic acid at 60, L-gamma-carboxyglutamic acid at 59, L-gamma-carboxyglutamic acid at 56, L-gamma-carboxyglutamic acid at 54, L-gamma-carboxyglutamic acid at 47, L-gamma-carboxyglutamic acid at 46, (2S,3R)-3-hydroxyaspartic acid at 103
PMID: 10068650, 11513608, 10917896, 8530480
Follows, from another pathway: UBIA1D prenylates menadione to form MK4 (vitamin K hydroquinone) (in Metabolism of vitamin K); MK4 epoxide => MK4 (in Metabolism of vitamin K)
Leads on, in another pathway, to: MK4 epoxide => MK4 (in Metabolism of vitamin K); Gamma-carboxy pro-factor X transport from the endoplasmic reticulum to the Golgi apparatus (in Transport of gamma-carboxylated protein precursors from the endoplasmic reticulum to the Golgi apparatus)

4. GGCX gamma-carboxylates 3D-PROC(33-197) (pro-protein C light chain)
Equation: 8 MK4 + 8 O2 + pro-protein C, uncarboxylated + 8 CO2 -> 8 MK4 epoxide + 8 H2O + pro-protein C
Compartment: endoplasmic reticulum lumen
Enzyme or catalyst: GGCX [endoplasmic reticulum membrane], gamma-glutamyl carboxylase activity (EC 4.1.1.90)
Where:
  pro-protein C, uncarboxylated = complex of 3D-PROC(33-197), PROC(200-461)
  3D-PROC(33-197): with (2S,3R)-3-hydroxyaspartic acid at 113
  pro-protein C = complex of PROC(200-461), 8xCbxE-3D-PROC(33-197)
  8xCbxE-3D-PROC(33-197): with L-gamma-carboxyglutamic acid at 71, L-gamma-carboxyglutamic acid at 68, L-gamma-carboxyglutamic acid at 67, L-gamma-carboxyglutamic acid at 62, L-gamma-carboxyglutamic acid at 61, L-gamma-carboxyglutamic acid at 58, L-gamma-carboxyglutamic acid at 56, L-gamma-carboxyglutamic acid at 49, (2S,3R)-3-hydroxyaspartic acid at 113
PMID: 10068650, 11513608, 10917896, 8530480
Follows, from another pathway: UBIA1D prenylates menadione to form MK4 (vitamin K hydroquinone) (in Metabolism of vitamin K); MK4 epoxide => MK4 (in Metabolism of vitamin K)
Leads on, in another pathway, to: MK4 epoxide => MK4 (in Metabolism of vitamin K); Gamma-carboxy pro-protein C transport from the endoplasmic reticulum to the Golgi apparatus (in Transport of gamma-carboxylated protein precursors from the endoplasmic reticulum to the Golgi apparatus)

5. GGCX gamma-carboxylates PROZ(24-400) (pro-protein Z)
Equation: 13 MK4 + 13 O2 + 13 CO2 + PROZ(24-400) -> 13xCbxE-PROZ(24-400) + 13 MK4 epoxide + 13 H2O
Compartment: endoplasmic reticulum lumen
Enzyme or catalyst: GGCX [endoplasmic reticulum membrane], gamma-glutamyl carboxylase activity (EC 4.1.1.90)
Where:
  13xCbxE-PROZ(24-400): with L-gamma-carboxyglutamic acid at 47, L-gamma-carboxyglutamic acid at 48, L-gamma-carboxyglutamic acid at 51, L-gamma-carboxyglutamic acid at 55, L-gamma-carboxyglutamic acid at 57, L-gamma-carboxyglutamic acid at 60, L-gamma-carboxyglutamic acid at 61, L-gamma-carboxyglutamic acid at 66, L-gamma-carboxyglutamic acid at 67, L-gamma-carboxyglutamic acid at 70, L-gamma-carboxyglutamic acid at 73, L-gamma-carboxyglutamic acid at 75, L-gamma-carboxyglutamic acid at 80
PMID: 10068650, 11513608, 10917896, 8530480
Follows, from another pathway: UBIA1D prenylates menadione to form MK4 (vitamin K hydroquinone) (in Metabolism of vitamin K); MK4 epoxide => MK4 (in Metabolism of vitamin K)
Leads on, in another pathway, to: MK4 epoxide => MK4 (in Metabolism of vitamin K); Gamma-carboxy pro-protein Z transport from the endoplasmic reticulum to the Golgi apparatus (in Transport of gamma-carboxylated protein precursors from the endoplasmic reticulum to the Golgi apparatus)

6. GGCX gamma-carboxylates 3D-F9(29-461) (pro-factor IX)
Equation: 12 MK4 + 12 O2 + 3OHD110-F9(29-461) + 12 CO2 -> 12 MK4 epoxide + 12 H2O + 12xCbxE-3D-F9(29-461)
Compartment: endoplasmic reticulum lumen
Enzyme or catalyst: GGCX [endoplasmic reticulum membrane], gamma-glutamyl carboxylase activity (EC 4.1.1.90)
Where:
  3OHD110-F9(29-461): with (2S,3R)-3-hydroxyaspartic acid at 110
  12xCbxE-3D-F9(29-461): with L-gamma-carboxyglutamic acid at 86, L-gamma-carboxyglutamic acid at 82, L-gamma-carboxyglutamic acid at 79, L-gamma-carboxyglutamic acid at 76, L-gamma-carboxyglutamic acid at 73, L-gamma-carboxyglutamic acid at 72, L-gamma-carboxyglutamic acid at 67, L-gamma-carboxyglutamic acid at 66, L-gamma-carboxyglutamic acid at 63, L-gamma-carboxyglutamic acid at 61, L-gamma-carboxyglutamic acid at 54, L-gamma-carboxyglutamic acid at 53, (2S,3R)-3-hydroxyaspartic acid at 110
PMID: 10068650, 11513608, 2738071, 10917896, 8530480
Follows, from another pathway: UBIA1D prenylates menadione to form MK4 (vitamin K hydroquinone) (in Metabolism of vitamin K); MK4 epoxide => MK4 (in Metabolism of vitamin K)
Leads on, in another pathway, to: MK4 epoxide => MK4 (in Metabolism of vitamin K); Gamma-carboxy pro-factor IX transport from the endoplasmic reticulum to the Golgi apparatus (in Transport of gamma-carboxylated protein precursors from the endoplasmic reticulum to the Golgi apparatus)

7. GGCX gamma-carboxylates PROS1(25-676) (pro-protein S)
Equation: 11 MK4 [endoplasmic reticulum lumen] + 11 O2 [endoplasmic reticulum lumen] + 11 CO2 [endoplasmic reticulum lumen] + PROS1(25-676) [endoplasmic reticulum membrane] -> 11 MK4 epoxide [endoplasmic reticulum lumen] + 11xCbxE-PROS1(25-676) [endoplasmic reticulum membrane] + 11 H2O [endoplasmic reticulum lumen]
Enzyme or catalyst: GGCX [endoplasmic reticulum membrane], gamma-glutamyl carboxylase activity (EC 4.1.1.90)
Where:
  11xCbxE-PROS1(25-676): with L-gamma-carboxyglutamic acid at 77, L-gamma-carboxyglutamic acid at 73, L-gamma-carboxyglutamic acid at 70, L-gamma-carboxyglutamic acid at 67, L-gamma-carboxyglutamic acid at 66, L-gamma-carboxyglutamic acid at 61, L-gamma-carboxyglutamic acid at 60, L-gamma-carboxyglutamic acid at 57, L-gamma-carboxyglutamic acid at 55, L-gamma-carboxyglutamic acid at 48, L-gamma-carboxyglutamic acid at 47
PMID: 10068650, 11513608, 10917896, 8530480
Follows, from another pathway: UBIA1D prenylates menadione to form MK4 (vitamin K hydroquinone) (in Metabolism of vitamin K); MK4 epoxide => MK4 (in Metabolism of vitamin K)
Leads on, in another pathway, to: Gamma-carboxy pro-protein S transport from the endoplasmic reticulum to the Golgi apparatus (in Transport of gamma-carboxylated protein precursors from the endoplasmic reticulum to the Golgi apparatus); MK4 epoxide => MK4 (in Metabolism of vitamin K)

8. GGCX gamma-carboxylates BGLAP(24-100) (pro-osteocalcin)
Equation: 3 MK4 + 3 O2 + BGLAP(24-100) (Bglap) + 3 CO2 -> 3 MK4 epoxide + 3 H2O + 3xCbxE-BGLAP(24-100) (Bglap)
Compartment: endoplasmic reticulum lumen
Enzyme or catalyst: GGCX [endoplasmic reticulum membrane], gamma-glutamyl carboxylase activity (EC 4.1.1.90)
Where:
  3xCbxE-BGLAP(24-100) (Bglap): with L-gamma-carboxyglutamic acid at 68, L-gamma-carboxyglutamic acid at 72, L-gamma-carboxyglutamic acid at 75
PMID: 10068650, 2664828, 11513608, 6967872, 25753038, 10917896, 8530480
Follows, from another pathway: UBIA1D prenylates menadione to form MK4 (vitamin K hydroquinone) (in Metabolism of vitamin K); MK4 epoxide => MK4 (in Metabolism of vitamin K)
Leads on, in another pathway, to: MK4 epoxide => MK4 (in Metabolism of vitamin K); Gamma-carboxy pro-BGLAP transport from the endoplasmic reticulum to the Golgi apparatus (in Transport of gamma-carboxylated protein precursors from the endoplasmic reticulum to the Golgi apparatus)

Members (9): Bglap, F10, F2, F7, F9, Ggcx, Proc, Pros1, Proz